Tyrosine metabolism - Cognaticolwellia beringensis
KEGG pathway cber00350
Organism: Cognaticolwellia beringensis (Prokaryotes > Bacteria > other Gammaproteobacteria > Cognaticolwellia)
Genes are placed on KEGG's reference pathway by orthology. The organism may not use every step.
Class: Metabolism > Amino acid metabolism

Tyrosine degradation, tyrosine => homogentisate (module M00044, partly present)
Step 1: L-Tyrosine <=> 3-(4-Hydroxyphenyl)pyruvate. L-Tyrosine + 2-Oxoglutarate <=> 3-(4-Hydroxyphenyl)pyruvate + L-Glutamate (R00734, EC 2.6.1.1, 2.6.1.9). Catalysed by aspartate aminotransferase: B5D82_08870; histidinol-phosphate aminotransferase: B5D82_16055, B5D82_10990.
Step 2: 3-(4-Hydroxyphenyl)pyruvate => Homogentisate. 3-(4-Hydroxyphenyl)pyruvate + Oxygen <=> Homogentisate + CO2 (R02521, EC 1.13.11.27). Catalysed by 4-hydroxyphenylpyruvate dioxygenase: hppD (B5D82_02400).
Step 3: Homogentisate => 4-Maleylacetoacetate. Reaction R02519. No gene is listed for this step.
Step 4: 4-Maleylacetoacetate <=> 4-Fumarylacetoacetate (R03181, EC 5.2.1.2). Catalysed by maleylacetoacetate isomerase: maiA (B5D82_03155).
Step 5: 4-Fumarylacetoacetate => Acetoacetate + Fumarate. Acetoacetate + Fumarate <=> 4-Fumarylacetoacetate + H2O (R01364, EC 3.7.1.2). Catalysed by fumarylacetoacetase: fahA (B5D82_12495).

Further reactions
* 5-Carboxymethyl-2-hydroxymuconate <=> 5-Carboxy-2-oxohept-3-enedioate (R04379, EC 5.3.3.10). Catalysed by 5-carboxymethyl-2-hydroxymuconate isomerase: B5D82_13030.
* Succinate semialdehyde => Succinate. Succinate semialdehyde + NAD+ + H2O <=> Succinate + NADH + H+ (R00713, EC 1.2.1.16). Catalysed by succinate-semialdehyde dehydrogenase / glutarate-semialdehyde dehydrogenase: gabD (B5D82_13855).
* Succinate semialdehyde => Succinate. Succinate semialdehyde + NADP+ + H2O <=> Succinate + NADPH + H+ (R00714, EC 1.2.1.16, 1.2.1.79). Catalysed by succinate-semialdehyde dehydrogenase / glutarate-semialdehyde dehydrogenase: gabD.
* 3,4-Dihydroxyphenylethyleneglycol <=> 3,4-Dihydroxymandelaldehyde. 3,4-Dihydroxyphenylethyleneglycol + NAD+ <=> 3,4-Dihydroxymandelaldehyde + NADH + H+ (R04880, EC 1.1.1.1). Catalysed by S-(hydroxymethyl)glutathione dehydrogenase / alcohol dehydrogenase: B5D82_18960.

Compounds on the reference map, across all species
Pyruvate; Succinate; L-Tyrosine; Fumarate; Phenol; Acetoacetate; Succinate semialdehyde; 3,4-Dihydroxy-L-phenylalanine; Tyramine; Hydroquinone; Homogentisate; L-Noradrenaline; 2,5-Dihydroxybenzoate; 4-Hydroxyphenylacetate; L-Adrenaline; 4-Coumarate; Dopaquinone; 4-Maleylacetoacetate; 3,5-Diiodo-L-tyrosine; 4-Fumarylacetoacetate; 3,4-Dihydroxyphenylacetate; 3-(4-Hydroxyphenyl)pyruvate; Maleic acid; L-Dopachrome; Thyroxine; Rosmarinate; Maleylpyruvate; N-Methyltyramine; Triiodothyronine; 3-Fumarylpyruvate; 3-Iodo-L-tyrosine; 2-Oxohept-3-enedioate; 4-Chlorophenylacetate; Dopamine; 4-Hydroxyphenylacetaldehyde; (R)-3-(4-Hydroxyphenyl)lactate; 3,4-Dihydroxyphenylacetaldehyde; 3-(3,4-Dihydroxyphenyl)pyruvate; 5-Carboxy-2-oxohept-3-enedioate; 5,6-Dihydroxyindole-2-carboxylate; 5-Carboxymethyl-2-hydroxymuconate; 3-Amino-3-(4-hydroxyphenyl)propanoate; 2-Hydroxy-5-carboxymethylmuconate semialdehyde; 4-(L-Alanin-3-yl)-2-hydroxy-cis,cis-muconate 6-semialdehyde; 5-(L-Alanin-3-yl)-2-hydroxy-cis,cis-muconate 6-semialdehyde; 4-Hydroxyphenylacetyl-CoA; 2-Hydroxy-3-(4-hydroxyphenyl)propenoate; 3,4-Dihydroxyphenylethyleneglycol; 3,4-Dihydroxymandelaldehyde; 5,6-Dihydroxyindole; Indole-5,6-quinone; 3,4-Dihydroxymandelate; 3-Methoxy-4-hydroxyphenylacetaldehyde; Homovanillate; 3-Methoxy-4-hydroxyphenylglycolaldehyde; 3-Methoxy-4-hydroxymandelate; Gentisate aldehyde; 3-Methoxytyramine; L-Metanephrine; L-Normetanephrine; 3-Hydroxyphenylacetate; 3-Methoxy-4-hydroxyphenylethyleneglycol; 4-Hydroxyphenylacetylglutamic acid; p-Hydroxyphenylacetylglycine; 2-Hydroxyhepta-2,4-dienedioate; 2-Carboxy-2,3-dihydro-5,6-dihydroxyindole; 4-Hydroxyphenylethanol; Salidroside; Stizolobate; Stizolobinate; Hordenine; 2,4-Dihydroxyhept-2-enedioate; 3,4-Dihydroxyphenylpropanoate; Cysteinyldopa; Phaeomelanin; Eumelanin; 5,6-Indolequinone-2-carboxylic acid; (R)-3-(3,4-Dihydroxyphenyl)lactate

Related pathways
* Citrate cycle (TCA cycle); Phenylalanine metabolism; Phenylalanine, tyrosine and tryptophan biosynthesis; Pyruvate metabolism; Dioxin degradation; Butanoate metabolism
